A KEGG organism pathway
Organism: Trichoplusia ni (cabbage looper) (Eukaryotes > Animals > Insects > Lepidoptera)
The steps and any description are KEGG's general ones. This genome's genes are matched to them by orthology.

Genes:
  Iswi (113508326): chromatin-remodeling complex ATPase chain Iswi isoform X1 [K11654; EC 5.6.2.-]
  Acf (113504729): bromodomain adjacent to zinc finger domain protein 1A-like [K11655]
  113506684: LOW QUALITY PROTEIN: bromodomain adjacent to zinc finger domain protein 1A-like [K11655]
  113504252: bromodomain adjacent to zinc finger domain protein 2B-like isoform X1 [K26167]
  Chrac-16 (113501646): chromatin accessibility complex protein 1 [K11656]
  Chrac-14 (113505129): DNA polymerase epsilon subunit 3 [K02326; EC 2.7.7.7]
  113497447: remodeling and spacing factor 1-like [K11657]
  E(bx) (113508019): nucleosome-remodeling factor subunit NURF301 isoform X1 [K11728]
  Caf1-55 (113509042): probable histone-binding protein Caf1 [K10752]
  113499143: chromatin complexes subunit BAP18-like [K23406]
  113506658: uncharacterized protein LOC113506658 isoform X1 [K23406]
  113506959: uncharacterized protein LOC113506959 [K23406]
  Nurf-38 (113500459): inorganic pyrophosphatase [K11726; EC 3.6.1.1]
  113495975: microtubule-associated protein futsch-like isoform X1 [K25830]
  Mi-2 (113504594): chromodomain-helicase-DNA-binding protein Mi-2 homolog isoform X1 [K11643; EC 5.6.2.-]
  113496483: LOW QUALITY PROTEIN: histone deacetylase Rpd3-like [K06067; EC 3.5.1.98]
  HDAC1 (113496752): histone deacetylase Rpd3-like [K06067; EC 3.5.1.98]
  MBD-like (113503588): methyl-CpG-binding domain protein 3 isoform X1 [K11590]
  MTA1-like (113504993): metastasis-associated protein MTA3 [K11660]
  113499588: transcriptional repressor p66-alpha-like [K23194]
  113506359: transcriptional repressor p66-alpha-like [K23194]
  brm (113492515): ATP-dependent helicase brm [K11647; EC 5.6.2.-]
  Snr1 (113503098): SWI/SNF-related matrix-associated actin-dependent regulator of chromatin subfamily [K11648]
  mor (113499562): SWI/SNF complex subunit SMARCC2 [K11649]
  Bap60 (113508807): brahma-associated protein of 60 kDa isoform X1 [K11650]
  Bap111 (113500358): SWI/SNF-related matrix-associated actin-dependent regulator of chromatin subfamily E member 1-like isoform X1 [K11651]
  A1 (113495705): actin, muscle [K05692]
  A2 (113501708): actin, muscle-type A2 [K05692]
  113506179: actin, cytoplasmic A3a [K05692]
  113507353: actin-5C [K05692]
  113507354: actin, cytoplasmic A3a [K05692]
  Bap55 (113499955): actin-like protein 6A isoform X1 [K11652]
  BCL7-like (113504572): B-cell CLL/lymphoma 7 protein family member [K25605]
  osa (113499557): trithorax group protein osa [K11653]
  d4 (113494282): zinc finger protein ubi-d4 isoform X1 [K13196]
  113502405: histone acetyltransferase KAT6B-like [K13196]
  Bap170 (113499900): AT-rich interactive domain-containing protein 2 isoform X1 [K11765]
  polybromo (113494714): LOW QUALITY PROTEIN: protein polybromo-1-like [K11757]
  113494716: protein polybromo-1-like isoform X1 [K11757]
  113501386: bromodomain-containing protein 7-like [K11723]
  Ino80 (113499600): chromatin-remodeling ATPase INO80 [K11665; EC 5.6.2.-]
  113505931: INO80 complex subunit [K11666]
  113492120: INO80 complex subunit [K11667]

This pathway is ATP-dependent chromatin remodeling - Trichoplusia ni (cabbage looper).
KEGG pathway tnl03082
Class: Genetic Information Processing > Chromosome
